GALR2: predicted functional interactions
Reactome functional interaction network. Organism: Homo sapiens.

- GALR2 has a predicted functional interaction (classifier score) with GALR1 (0.94), GALR3 (0.94).